# Exopolysaccharide biosynthesis - Streptomyces chengbuensis
KEGG pathway sche00543
Organism: Streptomyces chengbuensis (Prokaryotes > Bacteria > Actinomycetota > Streptomyces)
Projected from a reference pathway through KEGG orthologs, so not all of it need apply to this organism.
Class: Metabolism > Glycan biosynthesis and metabolism

Extracellular polysaccharides or exopolysaccharides (EPS) are diverse macromolecules synthesized by microorganisms and secreted into the surrounding environment. Major parts of biofilms for bacterial communities are formed by exopolysaccharides, such as colonic acid, alginate, Psl polysaccharide, poly-N-acetyl-glucosamine and vibrio polysaccharide. Other examples of EPSs include amylovoran and stewartan in plant-pathogenic bacteria, as well as industrially used xanthan.

Genes:
- QRN89_23880: MraY family glycosyltransferase [K02851; EC 2.7.8.33, 2.7.8.35]
